trehalose biosynthesis I

Organism: Ananas comosus
Source: PineappleCyc enzyme list, placed on PMN pathways by enzyme name (computationally predicted pathway/genome database)

Identifier: TRESYN-PWY
Synonyms: trehalose biosynthesis
Pathway class: Trehalose Biosynthesis
Linked pathways: α,α-trehalose -> trehalose degradation II (cytosolic)
Evidence in the reference record: experimental

Summary (from the reference record of this pathway):
General Information: α,α-trehalose is a disaccharide widespread among microorganisms and invertebrates [PMID 4377836], where it plays a role in stress protection, particularly with regard to desiccation, freezing, and heat stress [PMID 2256682, 9302019]. Until recently, it was thought that plants did not produce trehalose. However, using GC-MS and NMR analysis, trehalose was shown to be produced in Arabidopsis [PMID 11520870]. In fact, an Arabidopsis mutant with a T-DNA insertion disrupting AtTPS1 is embryo lethal, indicating that trehalose synthesis plays an essential role in plants [PMID 11851922]. The biosynthesis pathway is the same for all species and comprises two steps: the formation of α,α-trehalose 6-phosphate from glucose and glucose 6-phosphate by a trehalose-6-phosphate synthase (TPS) and the conversion of this compound into trehalose by a trehalose-phosphatase (TPP). In Arabidopsis, a large number of genes were shown to be structurally related to both TPSs and TPPs [PMID 11701378], however, only a handful have been shown so far to possess those activities [PMID 11520870].

Steps:
1. UDP-α-D-glucose + D-glucopyranose 6-phosphate => α,α-trehalose 6-phosphate + UDP + H+ (EC 2.4.1.15; TREHALOSE6PSYN-RXN)
   enzyme: trehalose-6-phosphate synthase, encoded by Aco025327, Aco012956, Aco024463, Aco006034, Aco012107, Aco000950, Aco001024, Aco026340, Aco005603, Aco024670, Aco021929, Aco003028, Aco003026, Aco003027, Aco031730, Aco030500, Aco013422
2. α,α-trehalose 6-phosphate + H2O => α,α-trehalose + phosphate (EC 3.1.3.12; TREHALOSEPHOSPHA-RXN)
   enzyme: trehalose-6-phosphate phosphatase, encoded by Aco012065, Aco012956, Aco009575, Aco000950, Aco001024, Aco001192, Aco011727, Aco026340, Aco024670, Aco002822, Aco003026, Aco014723, Aco004091, Aco013422

Genes (24): Aco025327, Aco012956, Aco024463, Aco006034, Aco012107, Aco000950, Aco001024, Aco026340, Aco005603, Aco024670, Aco021929, Aco003028, Aco003026, Aco003027, Aco031730, Aco030500, Aco013422, Aco012065, Aco009575, Aco001192, Aco011727, Aco002822, Aco014723, Aco004091
